One subsystem of AGORA2 Campylobacter jejuni subsp jejuni 414, a genome-scale metabolic model of Campylobacter jejuni subsp jejuni 414, version 2.01: 19 reactions and 14 genes.

reaction | equation | compartment | EC | gene rule | PMID
succinate dehyrdogenase | FADH2 + Ubiquinone-8 ⇌ FAD + Ubiquinol-8 | cytosol | 1.3.99.1 | Campylobacter_jejuni_subsp_jejuni_414__.RAST.CDS.369 and Campylobacter_jejuni_subsp_jejuni_414__.RAST.CDS.368 | -
aconitase (half-reaction A, Citrate hydro-lyase) | Citrate ⇌ cis-Aconitate + H2O | cytosol | 4.2.1.3 | Campylobacter_jejuni_subsp_jejuni_414__.RAST.CDS.883 | -
aconitase (half-reaction B, Isocitrate hydro-lyase) | cis-Aconitate + H2O ⇌ Isocitrate | cytosol | 4.2.1.3 | Campylobacter_jejuni_subsp_jejuni_414__.RAST.CDS.883 | -
Isocitrate Dehydrogenase (NADP) | Isocitrate + NADP+ → 2-Oxoglutarate + CO2 + NADPH | cytosol | 1.1.1.42 | - | -
2-oxoglutarate synthase (rev) | CO2 + Reduced ferredoxin + Succinyl-CoA ⇌ 2-Oxoglutarate + CoA + Oxidized ferredoxin + H+ | cytosol | 1.2.7.3 | Campylobacter_jejuni_subsp_jejuni_414__.RAST.CDS.502 or Campylobacter_jejuni_subsp_jejuni_414__.RAST.CDS.504 or Campylobacter_jejuni_subsp_jejuni_414__.RAST.CDS.503 or Campylobacter_jejuni_subsp_jejuni_414__.RAST.CDS.501 | -
citrate synthase | Acetyl-CoA + H2O + Oxaloacetate → Citrate + CoA + H+ | cytosol | 2.3.3.1, 2.3.3.16, 2.3.3.3 | - | -
Oxaloacetate synthase, reversible | Citrate + CoA + H+ ⇌ Acetyl-CoA + H2O + Oxaloacetate | cytosol | 2.3.3.1, 2.3.3.3, 4.1.3.7 | Campylobacter_jejuni_subsp_jejuni_414__.RAST.CDS.1789 | -
Malate Dehydrogenase | L-malate + NAD+ ⇌ H+ + NADH + Oxaloacetate | cytosol | 1.1.1.299, 1.1.1.37 | Campylobacter_jejuni_subsp_jejuni_414__.RAST.CDS.498 | -
phosphoenolpyruvate carboxykinase | ATP + Oxaloacetate ⇌ ADP + CO2 + Phosphoenolpyruvate | cytosol | 4.1.1.49 | Campylobacter_jejuni_subsp_jejuni_414__.RAST.CDS.974 | -
fumarate reductase | Fumarate + Menaquinol 8 → Menaquinone 8 + Succinate | cytosol | 1.3.99.1 | Campylobacter_jejuni_subsp_jejuni_414__.RAST.CDS.368 or (Campylobacter_jejuni_subsp_jejuni_414__.RAST.CDS.368 and Campylobacter_jejuni_subsp_jejuni_414__.RAST.CDS.369) | -
Malate dehydrogenase (menaquinone 8 as acceptor) | L-malate + Menaquinone 8 → Menaquinol 8 + Oxaloacetate | cytosol | 1.1.5.4 | Campylobacter_jejuni_subsp_jejuni_414__.RAST.CDS.352 | -
succinate dehydrogenase | FAD + Succinate ⇌ FADH2 + Fumarate | cytosol | 1.3.5.2 | Campylobacter_jejuni_subsp_jejuni_414__.RAST.CDS.369 and Campylobacter_jejuni_subsp_jejuni_414__.RAST.CDS.368 and unknown gene | -
fumarate reductase | 2-Demethylmenaquinol 8 + Fumarate → 2-Demethylmenaquinone 8 + Succinate | cytosol | 1.3.99.1 | Campylobacter_jejuni_subsp_jejuni_414__.RAST.CDS.368 or (Campylobacter_jejuni_subsp_jejuni_414__.RAST.CDS.369 and Campylobacter_jejuni_subsp_jejuni_414__.RAST.CDS.368) | -
succinate dehydrogenase (irreversible) | Ubiquinone-8 + Succinate → Fumarate + Ubiquinol-8 | cytosol | 1.3.5.2 | Campylobacter_jejuni_subsp_jejuni_414__.RAST.CDS.368 or (Campylobacter_jejuni_subsp_jejuni_414__.RAST.CDS.369 and Campylobacter_jejuni_subsp_jejuni_414__.RAST.CDS.368) | -
fumarate reductase | Fumarate + Ubiquinol-8 → Ubiquinone-8 + Succinate | cytosol | 1.3.99.1 | - | -
succinyl-CoA synthetase (ADP-forming) | ATP + CoA + Succinate ⇌ ADP + phosphate + Succinyl-CoA | cytosol | 6.2.1.5 | Campylobacter_jejuni_subsp_jejuni_414__.RAST.CDS.500 and Campylobacter_jejuni_subsp_jejuni_414__.RAST.CDS.499 | -
Fumarase | Fumarate + H2O ⇌ L-malate | cytosol | 4.2.1.2 | Campylobacter_jejuni_subsp_jejuni_414__.RAST.CDS.1484 | -
(S)-Malate:FAD oxidoreductase, irreversible | FAD + L-malate → FADH2 + Oxaloacetate | cytosol | - | Campylobacter_jejuni_subsp_jejuni_414__.RAST.CDS.352 | -
Malate dehydrogenase (ubiquinone 8 as acceptor) | L-malate + Ubiquinone-8 → Oxaloacetate + Ubiquinol-8 | cytosol | 1.1.5.4 | Campylobacter_jejuni_subsp_jejuni_414__.RAST.CDS.352 | -

Subsystem: Citric acid cycle